DTTP biosynthesis in Anaerobium acetethylicum

Class: Pyrimidine metabolism. Proteins placed by automatic annotation (unreviewed entries).

Member: thymidylate synthase (EC 2.1.1.45). Genes: thyA (SAMN05421730_10774, A0A1D3TZF4)
  dUMP + (6R)-5,10-methylene-5,6,7,8-tetrahydrofolate = 7,8-dihydrofolate + dTMP [RHEA:12104]
